Pathway: Polyketide sugar unit biosynthesis - Xanthomonas albilineans
KEGG pathway xal00523
Organism: Xanthomonas albilineans (Prokaryotes > Bacteria > other Gammaproteobacteria > Xanthomonas)
Projected from a reference pathway through KEGG orthologs, so not all of it need apply to this organism.
Class: Metabolism > Metabolism of terpenoids and polyketides

dTDP-L-Rha biosynthesis, Glc-1P => dTDP-L-Rha (module M00793, complete in this genome):
Step 1: D-Glucose 1-phosphate => dTDP-glucose. dTTP + D-Glucose 1-phosphate <=> Diphosphate + dTDP-glucose (R02328, EC 2.7.7.24). Catalysed by glucose-1-phosphate thymidylyltransferase: rmlA (XALC_2696).
Step 2: dTDP-glucose => dTDP-4-oxo-6-deoxy-D-glucose. dTDP-glucose <=> dTDP-4-oxo-6-deoxy-D-glucose + H2O (R06513, EC 4.2.1.46). Catalysed by dTDP-glucose 4,6-dehydratase: rmlB (XALC_2697).
Step 3: dTDP-4-oxo-6-deoxy-D-glucose <=> dTDP-4-dehydro-beta-L-rhamnose (R06514, EC 5.1.3.13). Catalysed by dTDP-4-dehydrorhamnose 3,5-epimerase: rmlC (XALC_2695).
Step 4: dTDP-4-dehydro-beta-L-rhamnose => dTDP-L-rhamnose. dTDP-L-rhamnose + NADP+ <=> dTDP-4-dehydro-beta-L-rhamnose + NADPH + H+ (R02777, EC 1.1.1.133). Catalysed by dTDP-4-dehydrorhamnose reductase: rmlD (XALC_2694).

Modules complete in this genome:
* dTDP-L-Rha biosynthesis, Glc-1P => dTDP-L-Rha (M00793)
